Organism: Chondrus crispus
Source: MapMan bin assignment (Mercator4 X4, Ensembl Plants 39)

Genes assigned to this bin (2):
- CHC_T00008986001 (Chaperonine 60)
- groEL (60 kDa chaperonin)

MapMan bin: External stimuli response > temperature > Hsp (heat-shock-responsive protein) families > Hsp60 family > Hsp60 protein
Identifier: 26.3.2.4.1
Parent bin: External stimuli response > temperature > Hsp (heat-shock-responsive protein) families > Hsp60 family
